# CHL1
Organism: Bos taurus

Ligands in cell-cell communication lists:
- ALCAM (CD166 antigen): listed by ConnectomeDB2025; inferred from the human pair; PMID 31300520